Photosynthesis > photophosphorylation > cyclic electron flow > PGR5-PGRL1 complex > component PGRL1
Zea mays, MapMan bin assignment (PLAZA 5.0)

Identifier: 1.1.6.1.2
Parent bin: Photosynthesis > photophosphorylation > cyclic electron flow > PGR5-PGRL1 complex

Genes assigned to this bin (3):
- Zm00001eb065010
- LOC103632242 (PGR5-like protein 1B, chloroplastic)
- LOC100273908 (PGR5-like protein 1B chloroplastic)
